Pathway: Lysosome - Tremella mesenterica
KEGG pathway tms04142
Organism: Tremella mesenterica (Eukaryotes > Fungi > Basidiomycetes > Tremellomycetes)
Derived from the reference map by orthology, which does not show that the pathway is active here.
Class: Cellular Processes > Transport and catabolism

Lysosomes are membrane-delimited organelles in animal cells serving as the cell's main digestive compartment to which all sorts of macromolecules are delivered for degradation. They contain more than 40 hydrolases in an acidic environment (pH of about 5). After synthesis in the ER, lysosomal enzymes are decorated with mannose-6-phosphate residues, which are recognized by mannose-6-phosphate receptors in the trans-Golgi network. They are packaged into clathrin-coated vesicles and are transported to late endosomes. Substances for digestion are acquired by the lysosomes via a series of processes including endocytosis, phagocytosis, and autophagy.

## Genes
  TREMEDRAFT_73158: hypothetical protein [K04646]
  TREMEDRAFT_69323: hypothetical protein [K11824]
  TREMEDRAFT_38658: hypothetical protein [K11825]
  TREMEDRAFT_30756: hypothetical protein [K11826]
  TREMEDRAFT_70476: hypothetical protein [K11827]
  TREMEDRAFT_43040: hypothetical protein [K12396]
  TREMEDRAFT_34827: hypothetical protein [K12397]
  TREMEDRAFT_68649: hypothetical protein [K12398]
  TREMEDRAFT_70308: hypothetical protein [K12399]
  TREMEDRAFT_65207: hypothetical protein [K10089]
  TREMEDRAFT_43354: hypothetical protein [K12391]
  TREMEDRAFT_37167: hypothetical protein [K12392]
  TREMEDRAFT_63376: hypothetical protein [K12393]
  TREMEDRAFT_45309: hypothetical protein [K12394]
  TREMEDRAFT_72591: hypothetical protein [K12404]
  TREMEDRAFT_45904: hypothetical protein [K12389]
  TREMEDRAFT_43299: hypothetical protein [K18467]
  TREMEDRAFT_41747: hypothetical protein [K18468]
  TREMEDRAFT_31826: hypothetical protein [K18466]
  TREMEDRAFT_42329: hypothetical protein [K07897; EC 3.6.5.2]
  TREMEDRAFT_37879: hypothetical protein [K02145; EC 7.1.2.2]
  TREMEDRAFT_66634: hypothetical protein [K02147]
  TREMEDRAFT_39301: hypothetical protein [K02148]
  TREMEDRAFT_45365: hypothetical protein [K02149]
  TREMEDRAFT_31527: hypothetical protein [K02150]
  TREMEDRAFT_34077: hypothetical protein [K02151]
  TREMEDRAFT_34120: hypothetical protein [K02152]
  TREMEDRAFT_61869: hypothetical protein [K02144]
  TREMEDRAFT_42435: hypothetical protein [K02154]
  TREMEDRAFT_27204: hypothetical protein [K03661]
  TREMEDRAFT_43111: hypothetical protein [K02155]
  TREMEDRAFT_72030: hypothetical protein [K02155]
  TREMEDRAFT_42243: hypothetical protein [K02146]
  TREMEDRAFT_28955: hypothetical protein [K02153]
  TREMEDRAFT_24795: hypothetical protein [K24155]
  TREMEDRAFT_27484: hypothetical protein [K24738]
  TREMEDRAFT_61181: hypothetical protein [K08515]
  TREMEDRAFT_64639: hypothetical protein [K07955]
  TREMEDRAFT_69617: hypothetical protein [K20179]
  TREMEDRAFT_71557: hypothetical protein [K20180]
  TREMEDRAFT_40794: hypothetical protein [K20181]
  TREMEDRAFT_27638: hypothetical protein [K20182]
  TREMEDRAFT_70067: hypothetical protein [K20183]
  TREMEDRAFT_70599: hypothetical protein [K20184]
  TREMEDRAFT_40602: hypothetical protein [K07203; EC 2.7.11.1]
  TREMEDRAFT_32602: hypothetical protein [K07204]
  TREMEDRAFT_37429: hypothetical protein [K07204]
  TREMEDRAFT_72755: hypothetical protein [K08266]
  TREMEDRAFT_72661: hypothetical protein [K11137]
  TREMEDRAFT_68736: hypothetical protein [K20403]
  TREMEDRAFT_61624: hypothetical protein [K16185]
  TREMEDRAFT_58987: hypothetical protein [K16186]
  TREMEDRAFT_27142: hypothetical protein [K22913; EC 3.1.3.-]
  TREMEDRAFT_34462: hypothetical protein [K00921; EC 2.7.1.150]
  TREMEDRAFT_58763: hypothetical protein [K00921; EC 2.7.1.150]
  TREMEDRAFT_60540: hypothetical protein [K12385]
  TREMEDRAFT_25659: hypothetical protein [K19525]
  TREMEDRAFT_70659: hypothetical protein [K20456]
  TREMEDRAFT_43819: hypothetical protein [K15014]
  TREMEDRAFT_67431: hypothetical protein [K14209]
  TREMEDRAFT_61281: hypothetical protein [K12386]
  TREMEDRAFT_33109: hypothetical protein [K13289; EC 3.4.16.5]
  TREMEDRAFT_45442: hypothetical protein [K13289; EC 3.4.16.5]
  TREMEDRAFT_25265: hypothetical protein [K01379; EC 3.4.23.5]
  TREMEDRAFT_34372: hypothetical protein [K12373; EC 3.2.1.52]
  TREMEDRAFT_42399: hypothetical protein [K01192; EC 3.2.1.25]
  TREMEDRAFT_42161: hypothetical protein [K01052; EC 3.1.1.13]
  TREMEDRAFT_29260: hypothetical protein [K01074; EC 3.1.2.22]
